EMBL GEMs Halolactibacillus alkaliphilus CGMCC 1 6843: Transport, Outer Membrane Porin
Organism: Halolactibacillus alkaliphilus CGMCC 1 6843
56 reactions and 1 gene.
The model file names no subsystems; reactions are grouped by the subsystem or pathway that their identifiers have in BiGG, VMH, KEGG or MetaCyc, so a group may be only a fragment of its pathway.

1. (R)-Propane-1,2-diol transport via diffusion (extracellular to periplasm) (12PPDRtex)
   (R)-Propane-1,2-diol [extracellular space] <=> (R)-Propane-1,2-diol [periplasm]

2. Acetate transport via diffusion (extracellular to periplasm) (ACtex)
   Acetate [extracellular space] <=> Acetate [periplasm]
   Genes: WP_089802353.1

3. L-alanine transport via diffusion (extracellular to periplasm) (ALAtex)
   L-Alanine [extracellular space] <=> L-Alanine [periplasm]

4. L-arginine transport via diffusion (extracellular to periplasm) (ARGtex)
   L-Arginine [extracellular space] <=> L-Arginine [periplasm]

5. L-aspartate transport via diffusion (extracellular to periplasm) (ASPtex)
   L-Aspartate [extracellular space] <=> L-Aspartate [periplasm]

6. Butyrate transport via diffusion (extracellular to periplasm) (BUTtex)
   Butyrate (n-C4:0) [extracellular space] <=> Butyrate (n-C4:0) [periplasm]
   Genes: WP_089802353.1

7. Calcium (Ca+2) transport via diffusion (extracellular to periplasm) (CA2tex), EC 3.6.3.8
   Calcium [extracellular space] <=> Calcium [periplasm]
   Genes: WP_089802353.1

8. Cadmium (Cd+2) transport via diffusion (extracellular to periplasm) (CD2tex)
   Cadmium [extracellular space] <=> Cadmium [periplasm]
   Genes: WP_089802353.1

9. Chloride (Cl-1) transport via diffusion (extracellular to periplasm) (CLtex)
   Chloride [extracellular space] <=> Chloride [periplasm]
   Genes: WP_089802353.1

10. CO2 transport via diffusion (extracellular to periplasm) (CO2tex)
   CO2 [extracellular space] <=> CO2 [periplasm]
   Genes: WP_089802353.1

11. Cobalt (Co+2) transport via diffusion (extracellular to periplasm) (COBALT2tex)
   Co2+ [extracellular space] <=> Co2+ [periplasm]
   Genes: WP_089802353.1

12. L-carnitine transport via diffusion (extracellular to periplasm) (CRNtex)
   L-Carnitine [extracellular space] <=> L-Carnitine [periplasm]

13. Copper (Cu+2) transport via diffusion (extracellular to periplasm) (CU2tex)
   Cu2+ [extracellular space] <=> Cu2+ [periplasm]
   Genes: WP_089802353.1

14. Ethanol transport via diffusion (extracellular to periplasm) (ETOHtex)
   Ethanol [extracellular space] <=> Ethanol [periplasm]
   Genes: WP_089802353.1

15. Iron (II) transport via diffusion (extracellular to periplasm) (FE2tex)
   Fe2+ [extracellular space] <=> Fe2+ [periplasm]
   Genes: WP_089802353.1

16. Iron (III) transport via diffusion (extracellular to periplasm) (FE3tex)
   Fe3+ [extracellular space] <=> Fe3+ [periplasm]
   Genes: WP_089802353.1

17. Formate transport via diffusion (extracellular to periplasm) (FORtex)
   Formate [extracellular space] <=> Formate [periplasm]
   Genes: WP_089802353.1

18. Fumarate transport via diffusion (extracellular to periplasm) (FUMtex)
   Fumarate [extracellular space] <=> Fumarate [periplasm]

19. D-galactose transport via diffusion (extracellular to periplasm) (GALtex)
   D-Galactose [extracellular space] <=> D-Galactose [periplasm]

20. Gamma-butyrobetaine transport via diffusion (extracellular to periplasm) (GBBTNtex)
   Gamma-butyrobetaine [extracellular space] <=> Gamma-butyrobetaine [periplasm]

21. Glucose transport via diffusion (extracellular to periplasm) (GLCtex)
   D-Glucose [extracellular space] <=> D-Glucose [periplasm]

22. D-glucuronat transport via diffusion (extracellular to periplasm) (GLCURtex)
   D-Glucuronate [extracellular space] <=> D-Glucuronate [periplasm]
   Genes: WP_089802353.1

23. Glycerol transport via diffusion (extracellular to periplasm) (GLYCtex)
   Glycerol [extracellular space] <=> Glycerol [periplasm]
   Genes: WP_089802353.1

24. Glycine transport via diffusion (extracellular to periplasm) (GLYtex)
   Glycine [extracellular space] <=> Glycine [periplasm]

25. H2O transport via diffusion (extracellular to periplasm) (H2Otex)
   H2O [extracellular space] <=> H2O [periplasm]
   Genes: WP_089802353.1 (can also be spontaneous)

26. Hydrogen transport via diffusion (extracellular to periplasm) (H2tex)
   H2 [extracellular space] <=> H2 [periplasm]
   Genes: WP_089802353.1

27. Mercury (Hg+2) transport via diffusion (extracellular to periplasm) (HG2tex)
   Hg2+ [extracellular space] <=> Hg2+ [periplasm]

28. Proton transport via diffusion (extracellular to periplasm) (Htex)
   H+ [extracellular space] <=> H+ [periplasm]
   Genes: WP_089802353.1

29. Hypoxanthine transport via diffusion (extracellular to periplasm) (HYXNtex)
   Hypoxanthine [extracellular space] <=> Hypoxanthine [periplasm]
   Genes: WP_089802353.1

30. L-isoleucine transport via diffusion (extracellular to periplasm) (ILEtex)
   L-Isoleucine [extracellular space] <=> L-Isoleucine [periplasm]
   Genes: WP_089802353.1

31. Potassium transport via diffusion (extracellular to periplasm) (Ktex)
   Potassium [extracellular space] <=> Potassium [periplasm]
   Genes: WP_089802353.1

32. L-alanyl-L-glutamate transport via diffusion (extracellular to periplasm) (LALALGLUtex)
   L-alanine-L-glutamate [extracellular space] <=> L-alanine-L-glutamate [periplasm]

33. L-leucine transport via diffusion (extracellular to periplasm) (LEUtex)
   L-Leucine [extracellular space] <=> L-Leucine [periplasm]
   Genes: WP_089802353.1

34. L-lysine transport via diffusion (extracellular to periplasm) (LYStex)
   L-Lysine [extracellular space] <=> L-Lysine [periplasm]
   Genes: WP_089802353.1

35. 2-O-alpha-mannosyl-D-glycerate transport via diffusion (extracellular to periplasm) (MANGLYCtex)
   2(alpha-D-Mannosyl)-D-glycerate [extracellular space] <=> 2(alpha-D-Mannosyl)-D-glycerate [periplasm]

36. Melibiose transport via diffusion (extracellular to periplasm) (MELIBtex)
   Melibiose [extracellular space] <=> Melibiose [periplasm]

37. Methanol transport via diffusion (extracellular to periplasm) (MEOHtex)
   Methanol [extracellular space] <=> Methanol [periplasm]
   Genes: WP_089802353.1

38. Magnesium (Mg+2) transport via diffusion (extracellular to periplasm) (MG2tex)
   Magnesium [extracellular space] <=> Magnesium [periplasm]
   Genes: WP_089802353.1

39. Manganese (Mn+2) transport via diffusion (extracellular to periplasm) (MNtex)
   Mn2+ [extracellular space] <=> Mn2+ [periplasm]
   Genes: WP_089802353.1

40. Sodium transport via diffusion (extracellular to periplasm) (NAtex)
   Sodium [extracellular space] <=> Sodium [periplasm]
   Genes: WP_089802353.1

41. Ammonia transport via diffusion (extracellular to periplasm) (NH4tex)
   Ammonium [extracellular space] <=> Ammonium [periplasm]
   Genes: WP_089802353.1 (can also be spontaneous)

42. Nickel transport via diffusion (extracellular to periplasm) (NI2tex)
   Nickel [extracellular space] <=> Nickel [periplasm]
   Genes: WP_089802353.1

43. Nitrite transport via diffusion (extracellular to periplasm) (NO2tex)
   Nitrite [extracellular space] <=> Nitrite [periplasm]
   Genes: WP_089802353.1

44. Nitrate transport via diffusion (extracellular to periplasm) (NO3tex)
   Nitrate [extracellular space] <=> Nitrate [periplasm]
   Genes: WP_089802353.1

45. Phosphate transport via diffusion (extracellular to periplasm) (PItex)
   Phosphate [extracellular space] <=> Phosphate [periplasm]
   Genes: WP_089802353.1

46. Propionate transport via diffusion (PPAtex)
   Propionate (n-C3:0) [extracellular space] <=> Propionate (n-C3:0) [periplasm]
   Genes: WP_089802353.1

47. 3-phenylpropionate transport via diffusion (extracellular to periplasm) (PPPNtex)
   Phenylpropanoate [extracellular space] <=> Phenylpropanoate [periplasm]

48. Putrescine transport via diffusion (extracellular to periplasm) (PTRCtex)
   Putrescine [extracellular space] <=> Putrescine [periplasm]

49. Pyruvate transport via diffusion (extracellular to periplasm) (PYRtex)
   Pyruvate [extracellular space] <=> Pyruvate [periplasm]
   Genes: WP_089802353.1

50. Ribose transport via diffusion (extracellular to periplasm) (RIBtex)
   D-Ribose [extracellular space] <=> D-Ribose [periplasm]

51. Sulfate transport via diffusion (extracellular to periplasm) (SO4tex)
   Sulfate [extracellular space] <=> Sulfate [periplasm]
   Genes: WP_089802353.1

52. Sucrose transport transport via diffusion (extracellular to periplasm) (SUCRtex)
   Sucrose [extracellular space] <=> Sucrose [periplasm]

53. Trehalose transport via diffusion (extracellular to periplasm) (TREtex)
   Trehalose [extracellular space] <=> Trehalose [periplasm]

54. L-valine transport via diffusion (extracellular to periplasm) (VALtex)
   L-Valine [extracellular space] <=> L-Valine [periplasm]
   Genes: WP_089802353.1

55. L-xylulose transport via diffusion (extracellular to periplasm) (XYLUtex)
   L-Xylulose [extracellular space] <=> L-Xylulose [periplasm]

56. Zinc (Zn+2) transport via diffusion (extracellular to periplasm) (Zn2tex)
   Zinc [extracellular space] <=> Zinc [periplasm]
   Genes: WP_089802353.1